Bacillus velezensis WLYS23
==========================

Carbohydrate-active enzymes of this genome, by CAZy family (locus or protein name [GenBank protein]).
Taxonomy ID: 492670
Lineage: cellular organisms; Bacteria; Bacillati; Bacillota; Bacilli; Caryophanales; Bacillaceae; Bacillus; Bacillus subtilis group; Bacillus amyloliquefaciens group
Glycoside Hydrolases (GH) in 39 proteins; GlycosylTransferases (GT) in 41 proteins; Polysaccharide Lyases (PL) in 3 proteins; Carbohydrate Esterases (CE) in 8 proteins; Auxiliary Activitys (AA) in 1 proteins; Carbohydrate-Binding Modules (CBM) in 17 proteins

GH1 (4): HUW56_03255 [QKX12467.1]; HUW56_11715 [QKX14037.1]; HUW56_18845 (LacG) [QKX15291.1]; HUW56_14635 (fragment) [QKX14531.1]
GH3 (1): HUW56_13895 [QKX14399.1]
GH4 (3): HUW56_07355 [QKX13233.1]; HUW56_16915 [QKX14945.1]; HUW56_11645 [QKX14023.1]
GH5+CBM3 (1): HUW56_02630 [QKX12347.1]
GH11 (1): HUW56_10695 (XynA) [QKX13842.1]
GH13 (4): HUW56_09710 [QKX13651.1]; HUW56_14390 [QKX14485.1]; HUW56_07895 [QKX13312.1]; HUW56_16710 (TreC) [QKX14906.1]
GH16 (1): HUW56_11895 [QKX14071.1]
GH23 (2): HUW56_18570 [QKX15240.1]; HUW56_03005 [QKX12419.1]
GH26 (1): HUW56_11730 [QKX14039.1]
GH30 (2): HUW56_02650 [QKX12351.1]; HUW56_03250 [QKX12466.1]
GH32 (3): HUW56_11415 [QKX13981.1]; HUW56_12600 [QKX14191.1]; HUW56_09685 [QKX13646.1]
GH43 (2): HUW56_11985 [QKX14084.1]; HUW56_06660 [QKX13103.1]
GH43+CBM6 (1): HUW56_02655 [QKX12352.1]
GH43+CBM91 (1): HUW56_02275 [QKX12283.1]
GH46 (1): HUW56_08615 [QKX13447.1]
GH51 (2): HUW56_06615 [QKX13095.1]; HUW56_06510 [QKX13076.1]
GH53 (1): HUW56_18815 [QKX15285.1]
GH68 (1): HUW56_12595 [QKX14190.1]
GH73 (2): HUW56_10265 [QKX13759.1]; HUW56_07810 [QKX13298.1]
GH126 (1): HUW56_15075 [QKX14614.1]
GH171 (1): HUW56_13890 [QKX14398.1]
GT1 (3): HUW56_18910 [QKX15304.1]; HUW56_15810 [QKX14739.1]; HUW56_03160 [QKX12448.1]
GT2 (15): HUW56_00105 [QKX11863.1]; HUW56_03375 [QKX12489.1]; HUW56_15090 [QKX14617.1]; HUW56_09575 [QKX13627.1]; HUW56_09565 [QKX13625.1]; HUW56_09590 [QKX13630.1]; HUW56_10165 [QKX13739.1]; HUW56_11355 [QKX13970.1]; HUW56_10290 [QKX13764.1]; HUW56_10245 [QKX13755.1]; HUW56_16500 [QKX14865.1]; HUW56_19300 [QKX15379.1]; HUW56_16535 [QKX14872.1]; HUW56_17080 [QKX14976.1]; HUW56_11385 [QKX13976.1]
GT4 (7): HUW56_12540 [QKX14181.1]; HUW56_10185 [QKX13743.1]; HUW56_03890 (BshA) [QKX12585.1]; HUW56_10160 [QKX13738.1]; HUW56_12525 [QKX14178.1]; HUW56_09595 [QKX13631.1]; HUW56_09585 [QKX13629.1]
GT8 (1): HUW56_11600 [QKX14015.1]
GT26 (1): HUW56_10255 [QKX13757.1]
GT28 (2): HUW56_03595 [QKX12529.1]; HUW56_01125 (MurG) [QKX12060.1]
GT51 (4): HUW56_17930 [QKX15120.1]; HUW56_08015 [QKX13335.1]; HUW56_11095 [QKX13920.1]; HUW56_03820 [QKX12571.1]
GT119 (4): HUW56_11450 [QKX13988.1]; HUW56_01120 (SpovE) [QKX12059.1]; HUW56_10650 (FtsW) [QKX13834.1]; HUW56_00940 [QKX12024.1]
GT122 (1): HUW56_09580 [QKX13628.1]
GTnc (3): HUW56_16495 [QKX14864.1]; HUW56_16505 [QKX14866.1]; HUW56_11325 [QKX13964.1]
PL1 (2): HUW56_11915 [QKX14073.1]; HUW56_16585 [QKX14882.1]
PL9 (1): HUW56_10010 [QKX13708.1]
CE4 (5): HUW56_01855 [QKX12204.1]; HUW56_17695 [QKX15075.1]; HUW56_05615 [QKX12913.1]; HUW56_16815 (PdaA) [QKX14926.1]; HUW56_13775 (PdaB) [QKX14388.1]
CE7 (1): HUW56_14550 [QKX14515.1]
CE9 (1): HUW56_09905 (NagA) [QKX13688.1]
CE14 (1): HUW56_03895 (Bshb1) [QKX12586.1]
AA10 (1): HUW56_02365 [QKX12298.1]
CBM34+GH13 (1): HUW56_09740 [QKX13656.1]
CBM50 (7): HUW56_19195 [QKX15359.1]; HUW56_04165 [QKX12639.1]; HUW56_06310 [QKX13040.1]; HUW56_00510 [QKX15389.1]; HUW56_19065 [QKX15335.1]; HUW56_06170 (SafA) [QKX13013.1]; HUW56_19260 [QKX15371.1]
CBM50+CBM50 (2): HUW56_03035 [QKX12424.1]; HUW56_17590 [QKX15054.1]
CBM50+CBM50+CBM50+CBM50 (1): HUW56_03155 [QKX12447.1]
CBM50+CBM50+CBM50+CBM50+CBM50 (1): HUW56_17565 [QKX15049.1]
CBM50+CBM50+GH18 (2): HUW56_12950 [QKX15472.1]; HUW56_00150 [QKX11872.1]